Carnitine metabolism in Phyllobacterium endophyticum

Class: Amine and polyamine metabolism. Proteins placed by automatic annotation (unreviewed entries).

Member: carnitine 3-dehydrogenase (EC 1.1.1.108). Genes: CU100_10720 (A0A2P7AV97)
  carnitine + NAD(+) = 3-dehydrocarnitine + NADH + H(+) [RHEA:19265]
